One subsystem of Gut microbiome atlas model msp_0942, a genome-scale metabolic model of Coriobacteriia bacterium CIM:MAG 1296 1 (metagenomic species pangenome msp_0942): 18 reactions.
The model file names no subsystems; reactions are grouped by the subsystem or pathway that their identifiers have in BiGG, VMH, KEGG or MetaCyc, so a group may be only a fragment of its pathway.

- ATP + H+ + L-Tyrosine + tRNA(Tyr) => PPi + AMP + L-Tyrosyl-tRNA(Tyr) in the cytosol. L-Tyrosine:tRNA(Tyr) ligase (AMP-forming) (EC 6.1.1.1), no gene assigned.
- ATP + L-Alanine + H+ + tRNA(Ala) => PPi + AMP + L-Alanyl-tRNA in the cytosol. L-Alanine:tRNA(Ala) ligase (AMP-forming) (EC 6.1.1.7), no gene assigned.
- ATP + L-Arginine + H+ + tRNA(Arg) => PPi + AMP + L-Arginyl-tRNA in the cytosol. L-Arginine:tRNA(Arg) ligase (AMP-forming) (EC 6.1.1.19), no gene assigned.
- ATP + H+ + L-Asparagine + tRNA(Asn) => PPi + AMP + Asn-tRNA(Asn) in the cytosol. L-Asparagine:tRNA(Asn) ligase (AMP-forming) (EC 6.1.1.22), no gene assigned.
- ATP + H+ + L-Cysteine + tRNA(Cys) => PPi + AMP + L-Cysteinyl-tRNA(Cys) in the cytosol. L-Cysteine:tRNA(Cys) ligase (AMP-forming) (EC 6.1.1.16), no gene assigned.
- ATP + L-Glutamine + H+ + tRNA(Gln) => PPi + AMP + Gln-tRNA(Gln) in the cytosol. L-Glutamine:tRNA(Gln) ligase (AMP-forming) (EC 6.1.1.18), no gene assigned.
- ATP + Glycine + H+ + tRNA(Gly) => PPi + AMP + Glycyl-tRNA(Gly) in the cytosol. Glycine:tRNA(Gly) ligase (AMP-forming) (EC 6.1.1.14), no gene assigned.
- ATP + H+ + L-Histidine + tRNA(His) => PPi + AMP + L-Histidyl-tRNA(His) in the cytosol. L-Histidine:tRNA(His) ligase (AMP-forming) (EC 6.1.1.21), no gene assigned.
- ATP + H+ + L-Isoleucine + tRNA(Ile) => PPi + AMP + L-Isoleucyl-tRNA(Ile) in the cytosol. L-Isoleucine:tRNA(Ile) ligase (AMP-forming) (EC 6.1.1.5), no gene assigned.
- ATP + H+ + L-Leucine + tRNA(Leu) => PPi + AMP + L-Leucyl-tRNA in the cytosol. L-Leucine:tRNA(Leu) ligase (AMP-forming) (EC 6.1.1.4), no gene assigned.
- ATP + L-Methionine + H+ + tRNA(Met) => PPi + AMP + L-Methionyl-tRNA in the cytosol. L-Methionine:tRNAMet ligase (AMP-forming) (EC 6.1.1.10), no gene assigned.
- ATP + L-Phenylalanine + H+ + tRNA(Phe) => PPi + AMP + L-Phenylalanyl-tRNA(Phe) in the cytosol. L-Phenylalanine:tRNA(Ala) ligase (AMP-forming) (EC 6.1.1.20), no gene assigned.
- ATP + H+ + L-Proline + tRNA(Pro) => PPi + AMP + L-Prolyl-tRNA(Pro) in the cytosol. L-Proline:tRNA(Pro) ligase (AMP-forming) (EC 6.1.1.15), no gene assigned.
- ATP + L-Serine + tRNA(Ser) => PPi + AMP + L-Seryl-tRNA(Ser) in the cytosol. L-Serine:tRNA(Ser) ligase (AMP-forming) (EC 6.1.1.11), no gene assigned.
- ATP + L-Threonine + tRNA(Thr) => PPi + AMP + L-Threonyl-tRNA(Thr) in the cytosol. L-Threonine:tRNA(Thr) ligase (AMP-forming) (EC 6.1.1.3), no gene assigned.
- ATP + L-Tryptophan + H+ + tRNA(Trp) => PPi + AMP + L-Tryptophanyl-tRNA(Trp) in the cytosol. L-Tryptophan -tRNA(Trp) ligase (AMP-forming) (EC 6.1.1.2), no gene assigned.
- ATP + H+ + L-Valine + tRNA(Val) => PPi + AMP + L-Valyl-tRNA(Val) in the cytosol. L-Valine:tRNAVal ligase (AMP-forming) (EC 6.1.1.9), no gene assigned.
- ATP + L-Aspartate + H+ + tRNA(Asp) => PPi + AMP + L-Aspartyl-tRNA(Asp) in the cytosol. L-Aspartate:tRNA(Asp) ligase (AMP-forming) (EC 6.1.1.12, 6.1.1.23), no gene assigned.

Subsystem: Aminoacyl-tRNA biosynthesis